Organism: Hahella chejuensis KCTC 2396. Proteins placed by automatic annotation (unreviewed entries).

Sub-pathway: L-glutamate from L-proline
Step 2 of 2: L-glutamate gamma-semialdehyde dehydrogenase (EC 1.2.1.88); proline dehydrogenase (EC 1.5.5.2). Genes: putA (HCH_01824, Q2SL11)
  L-glutamate 5-semialdehyde + NAD(+) + H2O = L-glutamate + NADH + 2 H(+) [RHEA:30235]
  L-proline + a quinone = (S)-1-pyrroline-5-carboxylate + a quinol + H(+) [RHEA:23784]

Pathway: L-proline degradation into L-glutamate (amino-acid degradation) in Hahella chejuensis KCTC 2396.
